# Protein homeostasis > ubiquitin-proteasome system > ubiquitin-fold protein conjugation > ubiquitin conjugation (ubiquitylation) > ubiquitin-ligase E3 activities > RING-domain E3 ligase activities > E3 ubiquitin ligase (DA2)

Organism: Eragrostis curvula
Source: MapMan bin assignment (PLAZA 5.0)

Genes assigned to this bin (2):
- EJB05_25032
- EJB05_41774

Identifier: 19.2.2.1.4.3.6
Parent bin: Protein homeostasis > ubiquitin-proteasome system > ubiquitin-fold protein conjugation > ubiquitin conjugation (ubiquitylation) > ubiquitin-ligase E3 activities > RING-domain E3 ligase activities
